Protein homeostasis > ubiquitin-proteasome system > ubiquitin-fold protein conjugation > RUB/NEDD8 conjugation (neddylation) > ubiquitin-fold protein (RUB)
Oryza sativa ssp. indica, MapMan bin assignment (PLAZA 5.0)

Identifier: 19.2.2.3.1
Parent bin: Protein homeostasis > ubiquitin-proteasome system > ubiquitin-fold protein conjugation > RUB/NEDD8 conjugation (neddylation)

Genes assigned to this bin (2):
- OsR498G0613070300.01
- OsR498G0917473300.01
